RNA degradation - Marichromatium purpuratum
KEGG pathway mpur03018
Organism: Marichromatium purpuratum (Prokaryotes > Bacteria > other Gammaproteobacteria > Marichromatium)
Derived from the reference map by orthology, which does not show that the pathway is active here.
Only part of this genome's gene assignments is listed here.
Class: Genetic Information Processing > Folding, sorting and degradation

## Genes
* MARPU_04000: polyphosphate kinase [K00937; EC 2.7.4.1]
* MARPU_08010: polynucleotide phosphorylase/polyadenylase [K00962; EC 2.7.7.8]
* MARPU_15110: poly(A) polymerase [K00970; EC 2.7.7.19]
* eno (MARPU_02640): enolase [K01689; EC 4.2.1.11]
* rho (MARPU_01835): transcription termination factor Rho [K03628]
* MARPU_06290: helicase [K03654; EC 5.6.2.4]
* MARPU_12370: ATP-dependent DNA helicase RecQ [K03654; EC 5.6.2.4]
* MARPU_01845: DEAD/DEAH box helicase [K03732; EC 5.6.2.7]
* dnaK (MARPU_09855): molecular chaperone DnaK [K04043]
* groEL (MARPU_01130): molecular chaperone GroEL [K04077; EC 5.6.1.7]
* MARPU_16270: RNA helicase [K05592; EC 5.6.2.7]
* MARPU_04110: ribonuclease E [K08300; EC 3.1.26.12]
* MARPU_14345: RNA pyrophosphohydrolase [K08311; EC 3.6.1.-]
* MARPU_14020: RNA helicase [K11927; EC 5.6.2.7]
* MARPU_10625: exoribonuclease R [K12573; EC 3.1.13.1]
